One subsystem of AGORA2 Bacillus clausii KSM K16, a genome-scale metabolic model of Bacillus clausii KSM K16, version 2.01: 5 reactions and 7 genes.

reaction | equation | compartment | EC | gene rule | PMID
Alanyl Aminopeptidase (Cys-Gly) | L-cysteinylglycine + H2O -> L-cysteine + Glycine | cytosol | 3.4.11.1, 3.4.11.2, 3.4.11.23, 3.4.13.-, 3.4.13.18 | (g.2880.peg.99 or g.2880.peg.4122 or g.2880.peg.3639) or g.2880.peg.2165 or g.2880.peg.1488 | -
5-Oxoproline Amidohydrolase (ATP-Hydrolysing) (Ir) | 5-oxoprolinate + ATP + 2 H2O -> ADP + L-glutamate + H+ + phosphate | cytosol | 3.5.2.9 | g.2880.peg.3899 | -
(5-Glutamyl)-peptide:amino-acid 5-glutamyltransferase | L-3-Cyanoalanine + L-glutamate + H+ <-> gamma-Glutamyl-beta-cyanoalanine + H2O | cytosol | 2.3.2.2 | g.2880.peg.93 | -
(5-Glutamyl)-peptide:amino-acid 5-glutamyltransferase | L-3-Cyanoalanine + L-glutamate + 2 H+ -> gamma-Glutamyl-3-aminopropiononitrile + CO2 + H2O | cytosol | 2.3.2.2 | g.2880.peg.93 | -
Gamma-glutamyltransferase | L-cysteinylglycine + L-glutamate -> Reduced glutathione + H2O | cytosol | 2.3.2.2 | g.2880.peg.93 | -

Genes: g.2880.peg.93, g.2880.peg.99, g.2880.peg.4122, g.2880.peg.3639, g.2880.peg.2165, g.2880.peg.1488, g.2880.peg.3899

Subsystem: Glutathione metabolism